EMBL GEMs Deinococcus soli Cha et al 2016 N5: Lysine metabolism
Organism: Deinococcus soli Cha et al 2016 N5
11 reactions and 3 genes.
The model file names no subsystems; reactions are grouped by the subsystem or pathway that their identifiers have in BiGG, VMH, KEGG or MetaCyc, so a group may be only a fragment of its pathway.

- L-Glutamate + 2 Oxoadipate ⇌ 2-Oxoglutarate + L 2 Aminoadipate in the cytosol. 2 aminoadipate transaminase (EC 2.6.1.39), no gene assigned.
- L-Lysine ⇌ D-Lysine in the cytosol. Lysine racemase (EC 5.1.1.9), no gene assigned.
- Pyruvate + D-Lysine ⇌ D-Alanine + 6-Amino-2-oxohexanoate in the cytosol. D Lysinepyruvate aminotransferase, no gene assigned.
- 6-Amino-2-oxohexanoate ⇌ H2O + Delta1-Piperideine-2-carboxylate in the cytosol. PPD2CSPp spontaneous cyclization reaction, no gene assigned.
- H+ + NADPH + Delta1-Piperideine-2-carboxylate → NADP+ + L-Pipecolate in the cytosol. L PipecolateNADP 2 oxidoreductase (EC 1.5.1.21), no gene assigned.
- O2 + L-Pipecolate → H+ + Hydrogen peroxide + 2,3,4,5-Tetrahydropyridine-2-carboxylate in the cytosol. L Pipecolateoxygen 1 6 oxidoreductase (EC 1.5.3.7), encoded by WP_046844310.1.
- H+ + H2O + 2,3,4,5-Tetrahydropyridine-2-carboxylate ⇌ L 2 Aminoadipate 6 semialdehyde in the cytosol. AAPSAS (EC 1.2.1.31, 1.4.1.18), no gene assigned.
- H2O + NAD+ + L 2 Aminoadipate 6 semialdehyde → 2 H+ + NADH + L 2 Aminoadipate in the cytosol. L-aminoadipate-semialdehyde dehydrogenase (NADH) (EC 1.2.1.31), no gene assigned.
- H+ + 2 Oxoadipate + Lipoamide → CO2 + S-Glutaryldihydrolipoamide in the cytosol. 2 Oxoadipatelipoamde 2 oxidoreductase decarboxylating and acceptor succinylating (EC 1.2.4.2), encoded by WP_046843955.1.
- CoA + S-Glutaryldihydrolipoamide → Dihydrolipoamide + Glutaryl-CoA in the cytosol. Glutaryl CoAdihydrolipoamide S succinyltransferase (EC 2.3.1.61), encoded by WP_046843957.1.
- FAD + H+ + Glutaryl-CoA → Crotonoyl-CoA + CO2 + FADH2 in the cytosol. Glutaryl-CoA dehydrogenase (citosol) (EC 1.3.99.7), no gene assigned.